ABC transporters - Haemophilus parainfluenzae
KEGG pathway hpr02010
Organism: Haemophilus parainfluenzae (Prokaryotes > Bacteria > other Gammaproteobacteria > Haemophilus)
The steps and any description are KEGG's general ones. This genome's genes are matched to them by orthology.
Class: Environmental Information Processing > Membrane transport

Interactions and regulation (reference wiring, genes placed by orthology)
Key: -> activation, -| inhibition, => induced expression, =| repressed expression, --- binding, -+- dissociation, ..> indirect effect, -/- lost interaction, ... state change.
4-Amino-5-hydroxymethyl-2-methylpyrimidine/N-Formyl-4-amino-5-aminomethyl-2-methylpyrimidine is linked to the complex of PARA_11480 [thiZ] + PARA_11470 [thiX] + PARA_11460 [thiY] (relation type not given)
L-Arginine is linked to the complex of PARA_12260 [artP] + PARA_12280 [artQ] + PARA_12290 [artM] + PARA_12270 [artI] (relation type not given)
Spermidine/Putrescine is linked to the complex of PARA_14240 [potA] + PARA_14230 [potB] + PARA_14220 [potC] + PARA_07690 [potD]/PARA_14210 [potD] (relation type not given)
Thiamine is linked to the complex of PARA_19600 [thiQ] + PARA_19610 [thiP] + PARA_19620 [thiB] (relation type not given)
Fe3+ is linked to the complex of CP4-6 prophage group (CP4-6 prophage, PARA_13510 [afuC], PARA_14640 [afuC], PARA_14660 [afuC]) + PARA_13520 [afuB]/PARA_13860 [afuB]/PARA_14650 [afuB] + PARA_13530 [afuA] group (PARA_13530 [afuA], PARA_13740 [afuA], PARA_13840 [afuA], PARA_13850 [afuA], PARA_14670 [afuA]) (relation type not given)
Molybdate is linked to the complex of PARA_19320 [modF] + PARA_19450 [modC] + PARA_19460 [modB] + PARA_19470 [modA] (relation type not given)
L-Cystine is linked to the complex of PARA_07860 [tcyC] + PARA_07870 [tcyB] + PARA_07880 [tcyA] (relation type not given)
Lipoprotein is linked to the complex of PARA_14520 [lolD] + PARA_14510 [lolC_E_F]/PARA_14530 [lolC_E_F] (relation type not given)
Lipopolysaccharide is linked to the complex of PARA_13010 [lptB] + PARA_18320 [lptG] + PARA_18330 [lptF] (relation type not given)
Heme is linked to the complex of PARA_00310 [ccmA] + PARA_00300 [ccmB] + PARA_00290 [ccmC] (relation type not given)
D-Methionine is linked to the complex of PARA_08310 [metN] + PARA_08300 [metI] + PARA_08290 [metQ] (relation type not given)
Oligopeptide is linked to the complex of PARA_08150 [oppF] + PARA_08160 [oppD] + PARA_08170 [oppC] + PARA_08180 [oppB] + PARA_08190 [oppA] (relation type not given)
Dipeptide/Heme/5-Aminolevulinate is linked to the complex of PARA_13790 [dppF] + PARA_13780 [dppD] + PARA_13770 [dppC] + PARA_13760 [dppB] + PARA_05300 [dppA] (relation type not given)
Fe(III)dicitrate is linked to the complex of fecB + fecC + fecE + fecD (relation type not given)
Phospholipid is linked to the complex of PARA_11250 [mlaF] + PARA_11260 [mlaE] + PARA_11280 [mlaC] + PARA_11270 [mlaD] + PARA_11290 [mlaB] (relation type not given)
Zinc cation is linked to the complex of PARA_10640 [znuC] + PARA_10630 [znuB] + PARA_13300 [znuA] (relation type not given)
Fe2+/Manganese is linked to the complex of PARA_00420 [sitB] + PARA_00440 [sitD] + PARA_00430 [sitC] + PARA_00410 [sitA] (relation type not given)
Methyl beta-D-galactoside is linked to the complex of PARA_11160 [mglA] + PARA_11150 [mglC] + PARA_11170 [mglB] (relation type not given)
Cobalt ion is linked to the complex of PARA_17720 [cbiQ] + PARA_17710 [cbiM] + PARA_17730 [cbiO] (relation type not given)
Nickel is linked to the complex of PARA_17720 [cbiQ] + PARA_17710 [cbiM] + PARA_17730 [cbiO] + PARA_17690 [cbiK] (relation type not given)
myo-Inositol is linked to the complex of PARA_09480 [inositol transport system ATP-binding protein] + PARA_09490 [inositol transport system permease protein] + PARA_09460 [inositol transport system substrate-binding protein]/PARA_09470 [inositol transport system substrate-binding protein] (relation type not given)

Genes
PARA_11460: unnamed protein product [K15598]
PARA_11470: unnamed protein product [K15599]
PARA_11480: unnamed protein product [K15600]
PARA_19470: molybdate transporter subunit [K02020]
PARA_19460: molybdate transporter subunit [K02018]
PARA_19450: molybdate transporter subunit [K02017; EC 7.3.2.5]
PARA_19320: fused molybdate transporter subunits of ABC superfamily: ATP-binding components [K05776]
PARA_13530: unnamed protein product [K02012]
PARA_13740: unnamed protein product [K02012]
PARA_13840: unnamed protein product [K02012]
PARA_13850: unnamed protein product [K02012]
PARA_14670: unnamed protein product [K02012]
PARA_13520: unnamed protein product [K02011]
PARA_13860: unnamed protein product [K02011]
PARA_14650: unnamed protein product [K02011]
PARA_13510: unnamed protein product [K02010; EC 7.2.2.7]
CP4-6 prophage (PARA_13870): predicted ferric transporter subunit [K02010; EC 7.2.2.7]
PARA_14640: unnamed protein product [K02010; EC 7.2.2.7]
PARA_14660: unnamed protein product [K02010; EC 7.2.2.7]
PARA_19620: thiamin transporter subunit [K02064]
PARA_19610: fused thiamin transporter subunits of ABC superfamily: membrane components [K02063]
PARA_19600: thiamin transporter subunit [K02062; EC 7.6.2.15]
PARA_07690: polyamine transporter subunit [K11069]
PARA_14210: unnamed protein product [K11069]
PARA_14220: polyamine transporter subunit [K11070]
PARA_14230: polyamine transporter subunit [K11071]
PARA_14240: polyamine transporter subunit [K11072; EC 7.6.2.11]
PARA_11280: predicted ABC-type organic solvent transporter [K07323]
PARA_11270: predicted ABC-type organic solvent transporter [K02067]
PARA_11260: predicted toluene transporter subunit: membrane component of ABC superfamily [K02066]
PARA_11290: predicted protein [K07122]
PARA_11250: predicted toluene transporter subunit: ATP-binding component of ABC superfamily [K02065]
PARA_11170: methyl-galactoside transporter subunit [K10540]
PARA_11150: methyl-galactoside transporter subunit [K10541]
PARA_11160: fused methyl-galactoside transporter subunits of ABC superfamily: ATP-binding components [K10542; EC 7.5.2.11]
PARA_09460: unnamed protein product [K17213]
PARA_09470: D-ribose transporter subunit [K17213]
PARA_09490: D-ribose transporter subunit [K17214]
PARA_09480: unnamed protein product [K17215]
PARA_12270: arginine transporter subunit [K09997]
PARA_12290: arginine transporter subunit [K09998]
PARA_12280: arginine transporter subunit [K09999]
PARA_12260: arginine transporter subunit [K10000; EC 7.4.2.1]
PARA_07880: cystine transporter subunit [K02424]
PARA_07870: predicted transporter subunit: membrane component of ABC superfamily [K10009]
PARA_07860: predicted transporter subunit: ATP-binding component of ABC superfamily [K10010; EC 7.4.2.1]
PARA_08290: DL-methionine transporter subunit [K02073]
PARA_08300: DL-methionine transporter subunit [K02072]
PARA_08310: DL-methionine transporter subunit [K02071]
PARA_08190: oligopeptide transporter subunit [K15580]
PARA_08180: oligopeptide transporter subunit [K15581]
PARA_08170: oligopeptide transporter subunit [K15582]
PARA_08160: oligopeptide transporter subunit [K15583]
PARA_08150: oligopeptide transporter subunit [K10823]
PARA_05300: dipeptide transporter [K12368]
PARA_13760: dipeptide transporter [K12369]
PARA_13770: dipeptide transporter [K12370]
PARA_13780: dipeptide transporter [K12371]
PARA_13790: dipeptide transporter [K12372]
PARA_14800: predicted antimicrobial peptide transporter subunit [K19226]
PARA_14790: predicted antimicrobial peptide transporter subunit [K19227]
PARA_14780: predicted antimicrobial peptide transporter subunit [K19228]
PARA_14770: predicted antimicrobial peptide transporter subunit [K19229]
PARA_14760: predicted antimicrobial peptide transporter subunit [K19230]
fecB (PARA_03680): KpLE2 phage-like element; iron-dicitrate transporter subunit [K23181]
fecD (PARA_03700): KpLE2 phage-like element; iron-dicitrate transporter subunit [K23182]
fecC (PARA_03690): KpLE2 phage-like element; iron-dicitrate transporter subunit [K23183]
fecE (PARA_03710): KpLE2 phage-like element; iron-dicitrate transporter subunit [K23184; EC 7.2.2.18]
PARA_13300: zinc transporter subunit: periplasmic-binding component of ABC superfamily [K09815]
PARA_10630: zinc transporter subunit: membrane component of ABC superfamily [K09816]
PARA_10640: zinc transporter subunit: ATP-binding component of ABC superfamily [K09817; EC 7.2.2.20]
PARA_00410: unnamed protein product [K11604]
PARA_00430: unnamed protein product [K11605]
PARA_00440: unnamed protein product [K11606]
PARA_00420: unnamed protein product [K11607]
PARA_17710: unnamed protein product [K02007]
PARA_17720: unnamed protein product [K02008]
PARA_17730: unnamed protein product [K02006]
PARA_17690: unnamed protein product [K10094]
PARA_17700: unnamed protein product [K16915]
PARA_14510: outer membrane-specific lipoprotein transporter subunit [K09808]
PARA_14530: outer membrane-specific lipoprotein transporter subunit [K09808]
PARA_14520: outer membrane-specific lipoprotein transporter subunit [K09810; EC 7.6.2.-]
PARA_00280: cytochrome c biogenesis protein [K02196]
PARA_00290: heme exporter subunit [K02195]
PARA_00300: heme exporter subunit [K02194]
PARA_00310: heme exporter subunit [K02193; EC 7.6.2.5]
PARA_18330: conserved inner membrane protein [K07091]
PARA_18320: conserved inner membrane protein [K11720]
PARA_13010: predicted transporter subunit: ATP-binding component of ABC superfamily [K06861; EC 7.5.2.5]
PARA_06870: predicted transporter subunit: membrane component of ABC superfamily [K09811]
PARA_06860: predicted transporter subunit: ATP-binding component of ABC superfamily [K09812]
PARA_06380: unnamed protein product [K14698; EC 7.-.-.-]
PARA_06370: unnamed protein product [K14699; EC 7.-.-.-]
PARA_13440: fused lipid transporter subunits of ABC superfamily: membrane component/ATP-binding component [K11085; EC 7.5.2.6]
PARA_02520: unnamed protein product [K18893]
PARA_12760: fused cysteine transporter subunits of ABC superfamily: membrane component/ATP-binding component [K16012]
PARA_12770: fused cysteine transporter subunits of ABC superfamily: membrane component/ATP-binding component [K16013]
PARA_15470: fused macrolide transporter subunits of ABC superfamily: ATP-binding component/membrane component [K05685; EC 7.6.2.-]
PARA_01190: fused predicted multidrug transporter subunits of ABC superfamily: membrane component/ATP-binding component [K02471]
PARA_15090: unnamed protein product [K02471]
